Acetyl-CoA biosynthesis in Nocardia donostiensis

Class: Metabolic intermediate biosynthesis. Proteins placed by automatic annotation (unreviewed entries).

Sub-pathway: acetyl-CoA from acetate
Step 1 of 2: acetate kinase (EC 2.7.2.1). Genes: ackA (B0T46_06535, A0A1V2TJE2)
  acetate + ATP = acetyl phosphate + ADP [RHEA:11352]
Step 2 of 2: phosphate acetyltransferase (EC 2.3.1.8). Genes: B0T46_06530 (A0A1V2TJ30)
  acetyl-CoA + phosphate = acetyl phosphate + CoA [RHEA:19521]
